Transport in Lentilactobacillus kefiri
Subsystem of Lactobacillus kefiri strain KR (Tjmoutinho/Lactobacillus), a genome-scale metabolic model of Lentilactobacillus kefiri. It holds 100 reactions and 84 genes.
The model file names no subsystems; reactions are grouped by the subsystem or pathway that their identifiers have in BiGG, VMH, KEGG or MetaCyc, so a group may be only a fragment of its pathway.

1. hydrogenase (ubiquinone-8: 2 protons), EC 1.18.99.1
   2 H+ [cytosol] + H2 [cytosol] + Ubiquinone-8 [cytosol] → 2 H+ [extracellular] + Ubiquinol-8 [cytosol]
   Genes: 33962_._3_._peg_._96

2. L-methionine R-oxide transport via ABC system
   H2O [cytosol] + ATP [cytosol] + L-methionine R-oxide [extracellular] → ADP [cytosol] + Phosphate [cytosol] + H+ [cytosol] + L-methionine R-oxide [cytosol]
   Genes: (33962_._3_._peg_._1780 or 33962_._3_._peg_._818) and (33962_._3_._peg_._1781 or 33962_._3_._peg_._819)

3. Lead (Pb+2) ABC transporter
   H2O [cytosol] + ATP [cytosol] + Pb [cytosol] → ADP [cytosol] + Phosphate [cytosol] + H+ [cytosol] + Pb [extracellular]
   Genes: 33962_._3_._peg_._1233 or 33962_._3_._peg_._1596 or 33962_._3_._peg_._2308

4. glycine transport in/out via proton symport, EC 2.A.3.1.-
   Glycine [extracellular] + H+ [extracellular] ⇌ Glycine [cytosol] + H+ [cytosol]
   Genes: 33962_._3_._peg_._2099 or 33962_._3_._peg_._448 or 33962_._3_._peg_._567

5. oligopeptide-transporting ATPase, EC 3.6.3.23, 3.A.1.5.-
   H2O [cytosol] + ATP [cytosol] + L-alanylglycine [extracellular] → ADP [cytosol] + Phosphate [cytosol] + H+ [cytosol] + L-alanylglycine [cytosol]
   Genes: (33962_._3_._peg_._2276 or 33962_._3_._peg_._257) or (33962_._3_._peg_._2278 or 33962_._3_._peg_._255) or (33962_._3_._peg_._2277 or 33962_._3_._peg_._258) or (33962_._3_._peg_._1301 or 33962_._3_._peg_._1704 or 33962_._3_._peg_._1713 or 33962_._3_._peg_._1919 or 33962_._3_._peg_._2081 or 33962_._3_._peg_._2280 or 33962_._3_._peg_._2281 or 33962_._3_._peg_._254 or 33962_._3_._peg_._483)

6. Dipeptide transport via ABC system (ala-thr), EC 3.A.1.5.-
   H2O [cytosol] + ATP [cytosol] + ala-L-Thr-L [extracellular] → ADP [cytosol] + Phosphate [cytosol] + H+ [cytosol] + ala-L-Thr-L [cytosol]
   Genes: (33962_._3_._peg_._2276 or 33962_._3_._peg_._257) or (33962_._3_._peg_._2278 or 33962_._3_._peg_._255) or (33962_._3_._peg_._2277 or 33962_._3_._peg_._258) or (33962_._3_._peg_._1301 or 33962_._3_._peg_._1704 or 33962_._3_._peg_._1713 or 33962_._3_._peg_._1919 or 33962_._3_._peg_._2081 or 33962_._3_._peg_._2280 or 33962_._3_._peg_._2281 or 33962_._3_._peg_._254 or 33962_._3_._peg_._483)

7. Dipeptide transport via ABC system (ala-glu), EC 3.A.1.5.-
   H2O [cytosol] + ATP [cytosol] + ala-L-glu-L [extracellular] → ADP [cytosol] + Phosphate [cytosol] + H+ [cytosol] + ala-L-glu-L [cytosol]
   Genes: (33962_._3_._peg_._2276 or 33962_._3_._peg_._257) or (33962_._3_._peg_._2278 or 33962_._3_._peg_._255) or (33962_._3_._peg_._2277 or 33962_._3_._peg_._258) or (33962_._3_._peg_._1301 or 33962_._3_._peg_._1704 or 33962_._3_._peg_._1713 or 33962_._3_._peg_._1919 or 33962_._3_._peg_._2081 or 33962_._3_._peg_._2280 or 33962_._3_._peg_._2281 or 33962_._3_._peg_._254 or 33962_._3_._peg_._483)

8. salicin transport via PEP:Pyr PTS
   Phosphoenolpyruvate [cytosol] + Salicin [extracellular] ⇌ Pyruvate [cytosol] + Salicin-6P [cytosol]
   Genes: 33962_._3_._peg_._211

9. D-glucosamine transport via PEP:Pyr PTS
   Phosphoenolpyruvate [cytosol] + GLUM [extracellular] ⇌ Pyruvate [cytosol] + D-Glucosamine phosphate [cytosol]
   Genes: 33962_._3_._peg_._211

10. D-fructose transport via PEP:Pyr PTS
   Phosphoenolpyruvate [cytosol] + D-Fructose [extracellular] ⇌ Pyruvate [cytosol] + D-fructose-1-phosphate [cytosol]
   Genes: 33962_._3_._peg_._211

11. mannitol transport via PEP:Pyr PTS
   Phosphoenolpyruvate [cytosol] + D-Mannitol [extracellular] ⇌ Pyruvate [cytosol] + D-mannitol-1-phosphate [cytosol]
   Genes: 33962_._3_._peg_._211

12. maltose transport via PEP:Pyr PTS
   Phosphoenolpyruvate [cytosol] + Maltose [extracellular] ⇌ Pyruvate [cytosol] + maltose-6-phosphate [cytosol]
   Genes: 33962_._3_._peg_._211

13. sucrose transport via PEP:Pyr PTS
   Phosphoenolpyruvate [cytosol] + Sucrose [extracellular] ⇌ Pyruvate [cytosol] + 6-Phosphosucrose [cytosol]
   Genes: 33962_._3_._peg_._211

14. Galactitol transport via PEP:Pyr PTS
   Phosphoenolpyruvate [cytosol] + Dulcose [extracellular] ⇌ Pyruvate [cytosol] + Galactitol 1-phosphate [cytosol]
   Genes: 33962_._3_._peg_._211

15. N-Acetyl-D-glucosamine transport via PEP:Pyr PTS
   Phosphoenolpyruvate [cytosol] + N-Acetyl-D-glucosamine [extracellular] ⇌ Pyruvate [cytosol] + N-Acetyl-D-glucosamine 6-phosphate [cytosol]
   Genes: 33962_._3_._peg_._211

16. arbutin transport via PEP:Pyr PTS
   Phosphoenolpyruvate [cytosol] + Ursin [extracellular] ⇌ Pyruvate [cytosol] + Arbutin-6P [cytosol]
   Genes: 33962_._3_._peg_._211

17. D-sorbitol transport via PEP:Pyr PTS
   Phosphoenolpyruvate [cytosol] + Sorbitol [extracellular] ⇌ Pyruvate [cytosol] + Sorbitol 6-phosphate [cytosol]
   Genes: 33962_._3_._peg_._211

18. D-mannose transport via PEP:Pyr PTS
   Phosphoenolpyruvate [cytosol] + D-Mannose [extracellular] ⇌ Pyruvate [cytosol] + D-mannose-6-phosphate [cytosol]
   Genes: 33962_._3_._peg_._1472 or ((33962_._3_._peg_._1469 or 33962_._3_._peg_._1470) and (33962_._3_._peg_._1469 or 33962_._3_._peg_._1470) and 33962_._3_._peg_._211)

19. D-glucose transport via PEP:Pyr PTS
   D-Glucose [extracellular] + Phosphoenolpyruvate [cytosol] ⇌ Pyruvate [cytosol] + D-glucose-6-phosphate [cytosol]
   Genes: 33962_._3_._peg_._211

20. trehalose transport via PEP:Pyr PTS
   Phosphoenolpyruvate [cytosol] + TRHL [extracellular] ⇌ Pyruvate [cytosol] + Trehalose 6-phosphate [cytosol]
   Genes: 33962_._3_._peg_._211

21. Cadmium-translocating P-type ATPase, EC 3.6.3.3, 3.6.3.46, 3.A.3.-.-
   H2O [cytosol] + ATP [cytosol] + Cd2+ [cytosol] → ADP [cytosol] + Phosphate [cytosol] + H+ [cytosol] + Cd2+ [extracellular]
   Genes: 33962_._3_._peg_._1233 or 33962_._3_._peg_._1596 or 33962_._3_._peg_._2308

22. ATP phosphohydrolase (glycerol-3-phosphate-importing), EC 3.6.3.20, 7.6.2.j
   H2O [cytosol] + ATP [cytosol] + Glycerol-3-phosphate [extracellular] → ADP [cytosol] + Phosphate [cytosol] + H+ [cytosol] + Glycerol-3-phosphate [cytosol]
   Genes: 33962_._3_._peg_._1699 or 33962_._3_._peg_._1701 or 33962_._3_._peg_._1700

23. H2Ot5
   H2O [cytosol] → H2O [extracellular]

24. Na+/glutamate symport
   L-Glutamate [extracellular] + Na+ [extracellular] ⇌ L-Glutamate [cytosol] + Na+ [cytosol]
   Genes: 33962_._3_._peg_._2268

25. L-arabinose transport via proton symport
   H+ [extracellular] + L-Arabinose [extracellular] ⇌ H+ [cytosol] + L-Arabinose [cytosol]
   Genes: 33962_._3_._peg_._1740

26. oligopeptide-transporting ATPase, EC 3.6.3.23, 3.A.1.5.-
   H2O [cytosol] + ATP [cytosol] + Cys-Gly [extracellular] → ADP [cytosol] + Phosphate [cytosol] + H+ [cytosol] + Cys-Gly [cytosol]
   Genes: (33962_._3_._peg_._2276 or 33962_._3_._peg_._257) or (33962_._3_._peg_._2278 or 33962_._3_._peg_._255) or (33962_._3_._peg_._2277 or 33962_._3_._peg_._258) or (33962_._3_._peg_._1301 or 33962_._3_._peg_._1704 or 33962_._3_._peg_._1713 or 33962_._3_._peg_._1919 or 33962_._3_._peg_._2081 or 33962_._3_._peg_._2280 or 33962_._3_._peg_._2281 or 33962_._3_._peg_._254 or 33962_._3_._peg_._483)

27. D-gluconate transport via proton symport, reversible
   H+ [extracellular] + GLCN [extracellular] ⇌ H+ [cytosol] + GLCN [cytosol]
   Genes: 33962_._3_._peg_._183

28. Ammonia transport via diffusion
   NH3 [extracellular] ⇌ NH3 [cytosol]
   Genes: 33962_._3_._peg_._60

29. arginine/ornithine antiporter
   L-Arginine [extracellular] + Ornithine [cytosol] ⇌ L-Arginine [cytosol] + Ornithine [extracellular]
   Genes: 33962_._3_._peg_._1159 or 33962_._3_._peg_._2338 or 33962_._3_._peg_._404

30. oligopeptide-transporting ATPase, EC 3.6.3.23, 3.A.1.5.-
   H2O [cytosol] + ATP [cytosol] + Gly-Met [extracellular] → ADP [cytosol] + Phosphate [cytosol] + H+ [cytosol] + Gly-Met [cytosol]
   Genes: (33962_._3_._peg_._2276 or 33962_._3_._peg_._257) or (33962_._3_._peg_._2278 or 33962_._3_._peg_._255) or (33962_._3_._peg_._2277 or 33962_._3_._peg_._258) or (33962_._3_._peg_._1301 or 33962_._3_._peg_._1704 or 33962_._3_._peg_._1713 or 33962_._3_._peg_._1919 or 33962_._3_._peg_._2081 or 33962_._3_._peg_._2280 or 33962_._3_._peg_._2281 or 33962_._3_._peg_._254 or 33962_._3_._peg_._483)

31. phosphate-transporting ATPase, EC 3.6.3.27, 3.A.1.7.-, 7.3.2.1
   H2O [cytosol] + ATP [cytosol] + Phosphate [extracellular] ⇌ ADP [cytosol] + 2 Phosphate [cytosol] + H+ [cytosol]
   Genes: (33962_._3_._peg_._2138 or 33962_._3_._peg_._849 or 33962_._3_._peg_._976) and (33962_._3_._peg_._2139 or 33962_._3_._peg_._848) and (33962_._3_._peg_._2140 or 33962_._3_._peg_._847) and (33962_._3_._peg_._2141 or 33962_._3_._peg_._2142 or 33962_._3_._peg_._845 or 33962_._3_._peg_._846)

32. nonpolar-amino-acid-transporting ATPase, EC 3.6.3.22
   H2O [cytosol] + ATP [cytosol] + L-Methionine [extracellular] → ADP [cytosol] + Phosphate [cytosol] + L-Methionine [cytosol] + H+ [cytosol]
   Genes: (33962_._3_._peg_._1780 or 33962_._3_._peg_._818) and (33962_._3_._peg_._1781 or 33962_._3_._peg_._819)

33. cytochrome oxidase bo3 (ubiquinol-8: 2.5 protons)
   0.5 O2 [cytosol] + 2.5 H+ [cytosol] + Ubiquinol-8 [cytosol] → H2O [cytosol] + 2.5 H+ [extracellular] + Ubiquinone-8 [cytosol]
   Genes: 33962_._3_._peg_._96 and 33962_._3_._peg_._97

34. zinc transport via ABC system, EC 3.A.1.15.-, 7.2.2.s
   H2O [cytosol] + ATP [cytosol] + Zn2+ [extracellular] → ADP [cytosol] + Phosphate [cytosol] + Zn2+ [cytosol] + H+ [cytosol]
   Genes: 33962_._3_._peg_._116

35. oligopeptide-transporting ATPase, EC 3.6.3.23, 3.A.1.5.-
   H2O [cytosol] + ATP [cytosol] + ala-L-asp-L [extracellular] → ADP [cytosol] + Phosphate [cytosol] + H+ [cytosol] + ala-L-asp-L [cytosol]
   Genes: (33962_._3_._peg_._2276 or 33962_._3_._peg_._257) or (33962_._3_._peg_._2278 or 33962_._3_._peg_._255) or (33962_._3_._peg_._2277 or 33962_._3_._peg_._258) or (33962_._3_._peg_._1301 or 33962_._3_._peg_._1704 or 33962_._3_._peg_._1713 or 33962_._3_._peg_._1919 or 33962_._3_._peg_._2081 or 33962_._3_._peg_._2280 or 33962_._3_._peg_._2281 or 33962_._3_._peg_._254 or 33962_._3_._peg_._483)

36. Gly-Phe ABC transporters, EC 3.A.1.5.-
   H2O [cytosol] + ATP [cytosol] + Gly-Phe [extracellular] → ADP [cytosol] + Phosphate [cytosol] + H+ [cytosol] + Gly-Phe [cytosol]
   Genes: (33962_._3_._peg_._2276 or 33962_._3_._peg_._257) or (33962_._3_._peg_._2278 or 33962_._3_._peg_._255) or (33962_._3_._peg_._2277 or 33962_._3_._peg_._258) or (33962_._3_._peg_._1301 or 33962_._3_._peg_._1704 or 33962_._3_._peg_._1713 or 33962_._3_._peg_._1919 or 33962_._3_._peg_._2081 or 33962_._3_._peg_._2280 or 33962_._3_._peg_._2281 or 33962_._3_._peg_._254 or 33962_._3_._peg_._483)

37. D-serine transport via proton symport, EC 2.A.3.1.-
   H+ [extracellular] + D-Serine [extracellular] ⇌ H+ [cytosol] + D-Serine [cytosol]
   Genes: 33962_._3_._peg_._2099 or 33962_._3_._peg_._448 or 33962_._3_._peg_._567

38. SERt2, EC 2.A.42.-.-
   L-Serine [extracellular] + H+ [extracellular] ⇌ L-Serine [cytosol] + H+ [cytosol]
   Genes: 33962_._3_._peg_._2099 or 33962_._3_._peg_._448 or 33962_._3_._peg_._567

39. D-xylose transport in via proton symport
   H+ [extracellular] + Xylose [extracellular] ⇌ H+ [cytosol] + Xylose [cytosol]
   Genes: 33962_._3_._peg_._1740 or ((33962_._3_._peg_._1020 or 33962_._3_._peg_._989) and 33962_._3_._peg_._975)

40. D-methionine transport via ABC system, EC 7.4.2.j
   H2O [cytosol] + ATP [cytosol] + D-Methionine [extracellular] → ADP [cytosol] + Phosphate [cytosol] + H+ [cytosol] + D-Methionine [cytosol]
   Genes: (33962_._3_._peg_._1780 or 33962_._3_._peg_._818) and (33962_._3_._peg_._1781 or 33962_._3_._peg_._819)

41. Butyro-betaine ABC transport
   H2O [cytosol] + ATP [cytosol] + Butyro-betaine [extracellular] → ADP [cytosol] + Phosphate [cytosol] + H+ [cytosol] + Butyro-betaine [cytosol]
   Genes: (33962_._3_._peg_._1101 or 33962_._3_._peg_._160 or 33962_._3_._peg_._161) and (33962_._3_._peg_._1101 or 33962_._3_._peg_._162) and 33962_._3_._peg_._159

42. Gly-Cys ABC transporters, EC 3.A.1.5.-
   H2O [cytosol] + ATP [cytosol] + Gly-Cys [extracellular] → ADP [cytosol] + Phosphate [cytosol] + H+ [cytosol] + Gly-Cys [cytosol]
   Genes: (33962_._3_._peg_._2276 or 33962_._3_._peg_._257) or (33962_._3_._peg_._2278 or 33962_._3_._peg_._255) or (33962_._3_._peg_._2277 or 33962_._3_._peg_._258) or (33962_._3_._peg_._1301 or 33962_._3_._peg_._1704 or 33962_._3_._peg_._1713 or 33962_._3_._peg_._1919 or 33962_._3_._peg_._2081 or 33962_._3_._peg_._2280 or 33962_._3_._peg_._2281 or 33962_._3_._peg_._254 or 33962_._3_._peg_._483)

43. Xanthine ion-coupled transport, EC 2.A.40.-.-
   H+ [extracellular] + XAN [extracellular] ⇌ H+ [cytosol] + XAN [cytosol]
   Genes: 33962_._3_._peg_._1274 or 33962_._3_._peg_._321

44. oligopeptide-transporting ATPase, EC 3.6.3.23, 3.A.1.5.-
   H2O [cytosol] + ATP [cytosol] + Gly-Gln [extracellular] → ADP [cytosol] + Phosphate [cytosol] + H+ [cytosol] + Gly-Gln [cytosol]
   Genes: (33962_._3_._peg_._2276 or 33962_._3_._peg_._257) or (33962_._3_._peg_._2278 or 33962_._3_._peg_._255) or (33962_._3_._peg_._2277 or 33962_._3_._peg_._258) or (33962_._3_._peg_._1301 or 33962_._3_._peg_._1704 or 33962_._3_._peg_._1713 or 33962_._3_._peg_._1919 or 33962_._3_._peg_._2081 or 33962_._3_._peg_._2280 or 33962_._3_._peg_._2281 or 33962_._3_._peg_._254 or 33962_._3_._peg_._483)

45. allantoin transport in via proton symport
   H+ [extracellular] + Allantoin [extracellular] ⇌ H+ [cytosol] + Allantoin [cytosol]
   Genes: 33962_._3_._peg_._1181 or 33962_._3_._peg_._80

46. D-alanine transport via proton symport, EC 2.A.3.1.-
   H+ [extracellular] + D-Alanine [extracellular] ⇌ H+ [cytosol] + D-Alanine [cytosol]
   Genes: (33962_._3_._peg_._2099 or 33962_._3_._peg_._448 or 33962_._3_._peg_._567) or (33962_._3_._peg_._2099 or 33962_._3_._peg_._448 or 33962_._3_._peg_._567)

47. D-galactose transport in via proton symport
   H+ [extracellular] + Galactose [extracellular] ⇌ H+ [cytosol] + Galactose [cytosol]
   Genes: 33962_._3_._peg_._1740

48. cytosine transport in via proton symport
   H+ [extracellular] + Cytosine [extracellular] ⇌ H+ [cytosol] + Cytosine [cytosol]
   Genes: 33962_._3_._peg_._1181 or 33962_._3_._peg_._80

49. Thiamine transporter
   H+ [extracellular] + Thiamin [extracellular] ⇌ H+ [cytosol] + Thiamin [cytosol]
   Genes: 33962_._3_._peg_._1181 or 33962_._3_._peg_._80

50. L-lysine reversible transport via proton symport
   L-Lysine [extracellular] + H+ [extracellular] ⇌ L-Lysine [cytosol] + H+ [cytosol]
   Genes: 33962_._3_._peg_._1316

51. Glycine betaine transport via ABC system, EC 3.A.1.12.-
   H2O [cytosol] + ATP [cytosol] + BET [extracellular] → ADP [cytosol] + Phosphate [cytosol] + H+ [cytosol] + BET [cytosol]
   Genes: ((33962_._3_._peg_._1101 or 33962_._3_._peg_._160 or 33962_._3_._peg_._161) and (33962_._3_._peg_._1101 or 33962_._3_._peg_._162) and 33962_._3_._peg_._159) or 33962_._3_._peg_._159

52. Gly-Try ABC transporters, EC 3.A.1.5.-
   H2O [cytosol] + ATP [cytosol] + Gly-Tyr [extracellular] → ADP [cytosol] + Phosphate [cytosol] + H+ [cytosol] + Gly-Tyr [cytosol]
   Genes: (33962_._3_._peg_._2276 or 33962_._3_._peg_._257) or (33962_._3_._peg_._2278 or 33962_._3_._peg_._255) or (33962_._3_._peg_._2277 or 33962_._3_._peg_._258) or (33962_._3_._peg_._1301 or 33962_._3_._peg_._1704 or 33962_._3_._peg_._1713 or 33962_._3_._peg_._1919 or 33962_._3_._peg_._2081 or 33962_._3_._peg_._2280 or 33962_._3_._peg_._2281 or 33962_._3_._peg_._254 or 33962_._3_._peg_._483)

53. ATP phosphohydrolase (ferric-ion-transporting), EC 3.6.3.30, 7.2.2.e
   H2O [cytosol] + ATP [cytosol] + fe3 [extracellular] → ADP [cytosol] + Phosphate [cytosol] + H+ [cytosol] + fe3 [cytosol]

54. Proton sodium antiport
   H+ [cytosol] + Na+ [extracellular] ⇌ H+ [extracellular] + Na+ [cytosol]
   Genes: (33962_._3_._peg_._2300 or 33962_._3_._peg_._872) or (33962_._3_._peg_._1062 or 33962_._3_._peg_._1979 or 33962_._3_._peg_._423) or (33962_._3_._peg_._1062 or 33962_._3_._peg_._1979 or 33962_._3_._peg_._423)

55. manganese transport in via proton symport, EC 2.A.55.-.-
   Mn2+ [extracellular] + H+ [extracellular] → Mn2+ [cytosol] + H+ [cytosol]
   Genes: 33962_._3_._peg_._1709 or 33962_._3_._peg_._67

56. cobalt transport in/out via permease (no H+)
   Co2+ [cytosol] ⇌ Co2+ [extracellular]
   Genes: 33962_._3_._peg_._1273 or 33962_._3_._peg_._1843 or 33962_._3_._peg_._449

57. arsenobetaine transport in via ABC system
   H2O [cytosol] + ATP [cytosol] + ARSENOBETAINE [extracellular] → ADP [cytosol] + Phosphate [cytosol] + H+ [cytosol] + ARSENOBETAINE [cytosol]
   Genes: (33962_._3_._peg_._1101 or 33962_._3_._peg_._160 or 33962_._3_._peg_._161) and (33962_._3_._peg_._1101 or 33962_._3_._peg_._162) and 33962_._3_._peg_._159

58. L-methionine S-oxide transport via ABC system
   H2O [cytosol] + ATP [cytosol] + L-Methionine S-oxide [extracellular] → ADP [cytosol] + Phosphate [cytosol] + H+ [cytosol] + L-Methionine S-oxide [cytosol]
   Genes: (33962_._3_._peg_._1780 or 33962_._3_._peg_._818) and (33962_._3_._peg_._1781 or 33962_._3_._peg_._819)

59. Transport of a-ketoglutarate, extracellular, EC 2.A.1.6.-
   2-Oxoglutarate [extracellular] + H+ [extracellular] ⇌ 2-Oxoglutarate [cytosol] + H+ [cytosol]
   Genes: 33962_._3_._peg_._1737

60. Mercury (Hg+2) ABC transporter
   H2O [cytosol] + ATP [cytosol] + Hg2+ [cytosol] → ADP [cytosol] + Phosphate [cytosol] + H+ [cytosol] + Hg2+ [extracellular]
   Genes: 33962_._3_._peg_._1233 or 33962_._3_._peg_._1596 or 33962_._3_._peg_._2308

61. oligopeptide-transporting ATPase, EC 3.6.3.23, 3.A.1.5.-
   H2O [cytosol] + ATP [cytosol] + Ala-Leu [extracellular] → ADP [cytosol] + Phosphate [cytosol] + H+ [cytosol] + Ala-Leu [cytosol]
   Genes: (33962_._3_._peg_._2276 or 33962_._3_._peg_._257) or (33962_._3_._peg_._2278 or 33962_._3_._peg_._255) or (33962_._3_._peg_._2277 or 33962_._3_._peg_._258) or (33962_._3_._peg_._1301 or 33962_._3_._peg_._1704 or 33962_._3_._peg_._1713 or 33962_._3_._peg_._1919 or 33962_._3_._peg_._2081 or 33962_._3_._peg_._2280 or 33962_._3_._peg_._2281 or 33962_._3_._peg_._254 or 33962_._3_._peg_._483)

62. oligopeptide-transporting ATPase, EC 3.6.3.23
   H2O [cytosol] + ATP [cytosol] + gly-asp-L [extracellular] → ADP [cytosol] + Phosphate [cytosol] + H+ [cytosol] + gly-asp-L [cytosol]
   Genes: (33962_._3_._peg_._2276 or 33962_._3_._peg_._257) or (33962_._3_._peg_._2278 or 33962_._3_._peg_._255) or (33962_._3_._peg_._2277 or 33962_._3_._peg_._258) or (33962_._3_._peg_._1301 or 33962_._3_._peg_._1704 or 33962_._3_._peg_._1713 or 33962_._3_._peg_._1919 or 33962_._3_._peg_._2081 or 33962_._3_._peg_._2280 or 33962_._3_._peg_._2281 or 33962_._3_._peg_._254 or 33962_._3_._peg_._483)

63. cytochrome oxidase bd (menaquinol-8: 2 protons)
   0.5 O2 [cytosol] + 2 H+ [cytosol] + Menaquinol 8 [cytosol] → H2O [cytosol] + 2 H+ [extracellular] + Menaquinone 8 [cytosol]
   Genes: 33962_._3_._peg_._96 or 33962_._3_._peg_._97

64. Hypoxanthine ion-coupled transport
   H+ [extracellular] + HYXN [extracellular] ⇌ H+ [cytosol] + HYXN [cytosol]
   Genes: 33962_._3_._peg_._229

65. Crotono-betaine ABC transport
   H2O [cytosol] + ATP [cytosol] + crotonobetaine [extracellular] → ADP [cytosol] + Phosphate [cytosol] + H+ [cytosol] + crotonobetaine [cytosol]
   Genes: (33962_._3_._peg_._1101 or 33962_._3_._peg_._160 or 33962_._3_._peg_._161) and (33962_._3_._peg_._1101 or 33962_._3_._peg_._162) and 33962_._3_._peg_._159

66. Dipeptide transport via ABC system (gly-pro-L), EC 3.A.1.5.-
   H2O [cytosol] + ATP [cytosol] + gly-pro-L [extracellular] → ADP [cytosol] + Phosphate [cytosol] + H+ [cytosol] + gly-pro-L [cytosol]
   Genes: (33962_._3_._peg_._2276 or 33962_._3_._peg_._257) or (33962_._3_._peg_._2278 or 33962_._3_._peg_._255) or (33962_._3_._peg_._2277 or 33962_._3_._peg_._258) or (33962_._3_._peg_._1301 or 33962_._3_._peg_._1704 or 33962_._3_._peg_._1713 or 33962_._3_._peg_._1919 or 33962_._3_._peg_._2081 or 33962_._3_._peg_._2280 or 33962_._3_._peg_._2281 or 33962_._3_._peg_._254 or 33962_._3_._peg_._483)

67. Gly-Leu ABC transporters, EC 3.A.1.5.-
   H2O [cytosol] + ATP [cytosol] + Gly-Leu [extracellular] → ADP [cytosol] + Phosphate [cytosol] + H+ [cytosol] + Gly-Leu [cytosol]
   Genes: (33962_._3_._peg_._2276 or 33962_._3_._peg_._257) or (33962_._3_._peg_._2278 or 33962_._3_._peg_._255) or (33962_._3_._peg_._2277 or 33962_._3_._peg_._258) or (33962_._3_._peg_._1301 or 33962_._3_._peg_._1704 or 33962_._3_._peg_._1713 or 33962_._3_._peg_._1919 or 33962_._3_._peg_._2081 or 33962_._3_._peg_._2280 or 33962_._3_._peg_._2281 or 33962_._3_._peg_._254 or 33962_._3_._peg_._483)

68. O2 transport via diffusion
   O2 [extracellular] ⇌ O2 [cytosol]

69. Dipeptide transport via ABC system (gly-glu)
   H2O [cytosol] + ATP [cytosol] + gly-glu-L [extracellular] → ADP [cytosol] + Phosphate [cytosol] + H+ [cytosol] + gly-glu-L [cytosol]
   Genes: (33962_._3_._peg_._2276 or 33962_._3_._peg_._257) or (33962_._3_._peg_._2278 or 33962_._3_._peg_._255) or (33962_._3_._peg_._2277 or 33962_._3_._peg_._258) or (33962_._3_._peg_._1301 or 33962_._3_._peg_._1704 or 33962_._3_._peg_._1713 or 33962_._3_._peg_._1919 or 33962_._3_._peg_._2081 or 33962_._3_._peg_._2280 or 33962_._3_._peg_._2281 or 33962_._3_._peg_._254 or 33962_._3_._peg_._483)

70. oligopeptide-transporting ATPase, EC 3.6.3.23, 3.A.1.5.-
   H2O [cytosol] + ATP [cytosol] + Ala-Gln [extracellular] → ADP [cytosol] + Phosphate [cytosol] + H+ [cytosol] + Ala-Gln [cytosol]
   Genes: (33962_._3_._peg_._2276 or 33962_._3_._peg_._257) or (33962_._3_._peg_._2278 or 33962_._3_._peg_._255) or (33962_._3_._peg_._2277 or 33962_._3_._peg_._258) or (33962_._3_._peg_._1301 or 33962_._3_._peg_._1704 or 33962_._3_._peg_._1713 or 33962_._3_._peg_._1919 or 33962_._3_._peg_._2081 or 33962_._3_._peg_._2280 or 33962_._3_._peg_._2281 or 33962_._3_._peg_._254 or 33962_._3_._peg_._483)

71. Uracil permease, EC 2.A.40.-.-
   H+ [extracellular] + Uracil [extracellular] ⇌ H+ [cytosol] + Uracil [cytosol]
   Genes: (33962_._3_._peg_._1181 or 33962_._3_._peg_._80) or 33962_._3_._peg_._1377

72. ATP phosphohydrolase (polar-amino-acid-importing), EC 3.6.3.21, 7.4.2.1
   H2O [cytosol] + ATP [cytosol] + L-Glutamine [extracellular] → ADP [cytosol] + Phosphate [cytosol] + L-Glutamine [cytosol] + H+ [cytosol]
   Genes: 33962_._3_._peg_._2293

73. Dipeptide transport via ABC system (met-ala), EC 3.A.1.5.-
   H2O [cytosol] + ATP [cytosol] + met-L-ala-L [extracellular] → ADP [cytosol] + Phosphate [cytosol] + H+ [cytosol] + met-L-ala-L [cytosol]
   Genes: (33962_._3_._peg_._2276 or 33962_._3_._peg_._257) or (33962_._3_._peg_._2278 or 33962_._3_._peg_._255) or (33962_._3_._peg_._2277 or 33962_._3_._peg_._258) or (33962_._3_._peg_._1301 or 33962_._3_._peg_._1704 or 33962_._3_._peg_._1713 or 33962_._3_._peg_._1919 or 33962_._3_._peg_._2081 or 33962_._3_._peg_._2280 or 33962_._3_._peg_._2281 or 33962_._3_._peg_._254 or 33962_._3_._peg_._483)

74. Dipeptide transport via ABC system (gly-asn), EC 3.A.1.5.-
   H2O [cytosol] + ATP [cytosol] + gly-asn-L [extracellular] → ADP [cytosol] + Phosphate [cytosol] + H+ [cytosol] + gly-asn-L [cytosol]
   Genes: (33962_._3_._peg_._2276 or 33962_._3_._peg_._257) or (33962_._3_._peg_._2278 or 33962_._3_._peg_._255) or (33962_._3_._peg_._2277 or 33962_._3_._peg_._258) or (33962_._3_._peg_._1301 or 33962_._3_._peg_._1704 or 33962_._3_._peg_._1713 or 33962_._3_._peg_._1919 or 33962_._3_._peg_._2081 or 33962_._3_._peg_._2280 or 33962_._3_._peg_._2281 or 33962_._3_._peg_._254 or 33962_._3_._peg_._483)

75. Potassium uptake, EC 1.A.1.-.-
   K+ [extracellular] ⇌ K+ [cytosol]
   Genes: 33962_._3_._peg_._554

76. Lactose transport via proton symport
   H+ [extracellular] + LACT [extracellular] ⇌ H+ [cytosol] + LACT [cytosol]
   Genes: 33962_._3_._peg_._2320

77. oligopeptide-transporting ATPase, EC 3.6.3.23, 3.A.1.5.-
   H2O [cytosol] + ATP [cytosol] + Ala-His [extracellular] → ADP [cytosol] + Phosphate [cytosol] + H+ [cytosol] + Ala-His [cytosol]
   Genes: (33962_._3_._peg_._2276 or 33962_._3_._peg_._257) or (33962_._3_._peg_._2278 or 33962_._3_._peg_._255) or (33962_._3_._peg_._2277 or 33962_._3_._peg_._258) or (33962_._3_._peg_._1301 or 33962_._3_._peg_._1704 or 33962_._3_._peg_._1713 or 33962_._3_._peg_._1919 or 33962_._3_._peg_._2081 or 33962_._3_._peg_._2280 or 33962_._3_._peg_._2281 or 33962_._3_._peg_._254 or 33962_._3_._peg_._483)

78. thiamine transport via ABC system, EC 7.6.2.p
   H2O [cytosol] + ATP [cytosol] + Thiamin [extracellular] → ADP [cytosol] + Phosphate [cytosol] + H+ [cytosol] + Thiamin [cytosol]
   Genes: 33962_._3_._peg_._1142 and 33962_._3_._peg_._1143

79. CO2 transporter via diffusion
   CO2 [extracellular] ⇌ CO2 [cytosol]

80. Pantothenate sodium symporter
   PAN [extracellular] + Na+ [extracellular] → PAN [cytosol] + Na+ [cytosol]

81. Branched chain amino acid:H+ symporter (Isoleucine)
   H+ [extracellular] + L-Isoleucine [extracellular] → H+ [cytosol] + L-Isoleucine [cytosol]

82. L-valine transport in via proton symport
   H+ [extracellular] + L-Valine [extracellular] → H+ [cytosol] + L-Valine [cytosol]

83. Heme transport via ABC system
   H2O [cytosol] + ATP [cytosol] + Heme [extracellular] → ADP [cytosol] + Phosphate [cytosol] + Heme [cytosol] + H+ [cytosol]

84. NMN permease
   Nicotinamide ribonucleotide [extracellular] → Nicotinamide ribonucleotide [cytosol]

85. folate transport via proton simport
   H+ [extracellular] + Folate [extracellular] → H+ [cytosol] + Folate [cytosol]

86. chlorideion transport out via diffusion
   Cl- [extracellular] → Cl- [cytosol]

87. Dinucleoside transport (dGTP)
   dGTP [extracellular] → dGTP [cytosol]

88. riboflavin transport in via proton symport
   H+ [extracellular] + Riboflavin [extracellular] → H+ [cytosol] + Riboflavin [cytosol]

89. CoA transporter
   CoA [extracellular] → CoA [cytosol]

90. NADH dehydrogenase (demethylmenaquinone-8 & 2.8 protons), EC 1.6.5.3
   NAD [cytosol] + 2.8 H+ [extracellular] + 2-Demethylmenaquinol 8 [cytosol] → NADH [cytosol] + 3.8 H+ [cytosol] + 2-Demethylmenaquinone 8 [cytosol]

91. spermidine transport via ABC system, EC 3.6.3.31
   H2O [cytosol] + ATP [cytosol] + Spermidine [extracellular] → ADP [cytosol] + Phosphate [cytosol] + H+ [cytosol] + Spermidine [cytosol]

92. 4-Hydroxybenzoate transport via proton symport
   H+ [extracellular] + 4-Hydroxybenzoate [extracellular] → H+ [cytosol] + 4-Hydroxybenzoate [cytosol]

93. sulfate transport in via proton symport, EC 2.A.53.-.-
   Sulfate [extracellular] + H+ [extracellular] → Sulfate [cytosol] + H+ [cytosol]

94. Octadecanoate transport via proton symport
   H+ [extracellular] + ocdca [extracellular] → H+ [cytosol] + ocdca [cytosol]

95. Menaquinone transport
   Menaquinone 7 [extracellular] → Menaquinone 7 [cytosol]

96. calcium transport in/out via proton antiporter, EC 2.A.19.-.-
   Ca2+ [extracellular] + H+ [cytosol] → Ca2+ [cytosol] + H+ [extracellular]

97. Copper transport via ABC system
   H2O [cytosol] + ATP [cytosol] + Cu2+ [extracellular] → ADP [cytosol] + Phosphate [cytosol] + Cu2+ [cytosol] + H+ [cytosol]
   Genes: 33962_._3_._peg_._1233 or 33962_._3_._peg_._1596 or 33962_._3_._peg_._2308

98. Copper-transporting ATPase, EC 3.6.3.-, 3.6.3.4, 3.A.3.-.-
   H2O [cytosol] + ATP [cytosol] + Cu2+ [cytosol] → ADP [cytosol] + Phosphate [cytosol] + Cu2+ [extracellular] + H+ [cytosol]
   Genes: 33962_._3_._peg_._1233 or 33962_._3_._peg_._1596 or 33962_._3_._peg_._2308

99. Mg2+-importing ATPase, EC 3.6.3.2, 7.2.2.m
   H2O [cytosol] + ATP [cytosol] + Mg [extracellular] → ADP [cytosol] + Phosphate [cytosol] + H+ [cytosol] + Mg [cytosol]

100. magnesium transport in/out via permease (no H+), EC 1.A.35.-.-
   Mg [cytosol] ⇌ Mg [extracellular]
   Genes: 33962_._3_._peg_._1273 or 33962_._3_._peg_._1843 or 33962_._3_._peg_._449

Genes: 33962_._3_._peg_._96, 33962_._3_._peg_._1780, 33962_._3_._peg_._818, 33962_._3_._peg_._1781, 33962_._3_._peg_._819, 33962_._3_._peg_._1233, 33962_._3_._peg_._1596, 33962_._3_._peg_._2308, 33962_._3_._peg_._2099, 33962_._3_._peg_._448, 33962_._3_._peg_._567, 33962_._3_._peg_._2276, 33962_._3_._peg_._257, 33962_._3_._peg_._2278, 33962_._3_._peg_._255, 33962_._3_._peg_._2277, 33962_._3_._peg_._258, 33962_._3_._peg_._1301, 33962_._3_._peg_._1704, 33962_._3_._peg_._1713, 33962_._3_._peg_._1919, 33962_._3_._peg_._2081, 33962_._3_._peg_._2280, 33962_._3_._peg_._2281, 33962_._3_._peg_._254, 33962_._3_._peg_._483, 33962_._3_._peg_._211, 33962_._3_._peg_._1699, 33962_._3_._peg_._1701, 33962_._3_._peg_._1700, 33962_._3_._peg_._2268, 33962_._3_._peg_._1740, 33962_._3_._peg_._183, 33962_._3_._peg_._60, 33962_._3_._peg_._1159, 33962_._3_._peg_._2338, 33962_._3_._peg_._404, 33962_._3_._peg_._2138, 33962_._3_._peg_._849, 33962_._3_._peg_._976, 33962_._3_._peg_._2139, 33962_._3_._peg_._848, 33962_._3_._peg_._2140, 33962_._3_._peg_._847, 33962_._3_._peg_._2141, 33962_._3_._peg_._2142, 33962_._3_._peg_._845, 33962_._3_._peg_._846, 33962_._3_._peg_._97, 33962_._3_._peg_._116, 33962_._3_._peg_._1020, 33962_._3_._peg_._989, 33962_._3_._peg_._975, 33962_._3_._peg_._1101, 33962_._3_._peg_._160, 33962_._3_._peg_._161, 33962_._3_._peg_._162, 33962_._3_._peg_._159, 33962_._3_._peg_._1274, 33962_._3_._peg_._321, 33962_._3_._peg_._1181, 33962_._3_._peg_._80, 33962_._3_._peg_._1472, 33962_._3_._peg_._1469, 33962_._3_._peg_._1470, 33962_._3_._peg_._1316, 33962_._3_._peg_._2300, 33962_._3_._peg_._872, 33962_._3_._peg_._1062, 33962_._3_._peg_._1979, 33962_._3_._peg_._423, 33962_._3_._peg_._1709, 33962_._3_._peg_._67, 33962_._3_._peg_._1273, 33962_._3_._peg_._1843, 33962_._3_._peg_._449, 33962_._3_._peg_._1737, 33962_._3_._peg_._229, 33962_._3_._peg_._1377, 33962_._3_._peg_._2293, 33962_._3_._peg_._554, 33962_._3_._peg_._2320, 33962_._3_._peg_._1142, 33962_._3_._peg_._1143